Fatty acid biosynthesis in Citrus unshiu

Class: Lipid metabolism. Proteins placed by automatic annotation (unreviewed entries).

Member: 3-oxoacyl-[acyl-carrier-protein] reductase (EC 1.1.1.100). Genes: CUMW_079180 (A0A2H5NV80)
  a (3R)-hydroxyacyl-[ACP] + NADP(+) = a 3-oxoacyl-[ACP] + NADPH + H(+) [RHEA:17397]
Member: very-long-chain 3-oxoacyl-CoA synthase (EC 2.3.1.199). Genes: CUMW_127440 (A0A2H5PDU7), CUMW_153700 (A0A2H5PNW7), CUMW_153720 (A0A2H5PNX3), CUMW_153660 (A0A2H5PNY3), CUMW_153670 (A0A2H5PNY4), CUMW_153740 (A0A2H5PNY6), CUMW_178550 (A0A2H5PYA1), CUMW_179210 (A0A2H5PYJ9), CUMW_257610 (A0A2H5QTG7)
  a very-long-chain acyl-CoA + malonyl-CoA + H(+) = a very-long-chain 3-oxoacyl-CoA + CO2 + CoA [RHEA:32727]
Other members. Genes: CUMW_198190 (A0A2H5Q6K1)
